Protein biosynthesis > translation elongation > eEF2 mRNA-translocation factor activity > regulatory eEF2 diphthamide-modification > diphthamide biosynthesis co-chaperone (DPH4)
Dioscorea dumetorum, MapMan bin assignment (PLAZA 5.0)

Identifier: 17.5.2.2.4
Parent bin: Protein biosynthesis > translation elongation > eEF2 mRNA-translocation factor activity > regulatory eEF2 diphthamide-modification

Genes assigned to this bin (1):
- DDU440G0121
